AGORA2 Bacteroides xylanisolvens ERR2230097: Glutamate metabolism
Organism: Bacteroides xylanisolvens ERR2230097
7 reactions and 12 genes.

1. glutamate racemase, EC 5.1.1.3
   D-Glutamate <=> L-glutamate  (cytosol)
   Genes: ERR2230097.contigs.RAST.CDS.2782

2. Glutamine Synthetase, EC 6.3.1.2
   ATP + L-glutamate + Ammonium => ADP + L-glutamine + H+ + phosphate  (cytosol)
   Genes: (ERR2230097.contigs.RAST.CDS.4885 or ERR2230097.contigs.RAST.CDS.1067) or ERR2230097.contigs.RAST.CDS.546

3. glutaminase, EC 1.4.1.13, 1.4.7.1, 3.5.1.2, 3.5.1.38, 4.3.3.6, 6.3.4.2, 6.3.5.2, 6.3.5.4, 6.3.5.5
   L-glutamine + H2O => L-glutamate + Ammonium  (cytosol)
   Genes: (ERR2230097.contigs.RAST.CDS.1003 or ERR2230097.contigs.RAST.CDS.122) or ERR2230097.contigs.RAST.CDS.1377

4. Glutamate Decarboxylase, EC 4.1.1.15
   L-glutamate + H+ => 4-Aminobutanoate + CO2  (cytosol)
   Genes: ERR2230097.contigs.RAST.CDS.121

5. glutamate dehydrogenase (NAD), EC 1.4.1.4
   L-glutamate + H2O + NAD+ => 2-Oxoglutarate + H+ + NADH + Ammonium  (cytosol)
   Genes: ERR2230097.contigs.RAST.CDS.1630 or ERR2230097.contigs.RAST.CDS.1619

6. glutamate dehydrogenase (NADP), EC 1.4.1.4
   L-glutamate + H2O + NADP+ <=> 2-Oxoglutarate + H+ + NADPH + Ammonium  (cytosol)
   Genes: ERR2230097.contigs.RAST.CDS.1630

7. L-Glutamate:NADP+ oxidoreductase (transaminating), EC 1.4.1.13
   2 L-glutamate + NADP+ <=> 2-Oxoglutarate + L-glutamine + H+ + NADPH  (cytosol)
   Genes: ERR2230097.contigs.RAST.CDS.4875 and ERR2230097.contigs.RAST.CDS.4876

Genes: ERR2230097.contigs.RAST.CDS.4885, ERR2230097.contigs.RAST.CDS.1067, ERR2230097.contigs.RAST.CDS.546, ERR2230097.contigs.RAST.CDS.121, ERR2230097.contigs.RAST.CDS.1630, ERR2230097.contigs.RAST.CDS.1619, ERR2230097.contigs.RAST.CDS.1003, ERR2230097.contigs.RAST.CDS.122, ERR2230097.contigs.RAST.CDS.1377, ERR2230097.contigs.RAST.CDS.4875, ERR2230097.contigs.RAST.CDS.4876, ERR2230097.contigs.RAST.CDS.2782